# Viral life cycle - HIV-1 - Cyclobacterium amurskyense
KEGG pathway camu03250
Organism: Cyclobacterium amurskyense (Prokaryotes > Bacteria > Bacteroidota > Cyclobacterium)
Projected from a reference pathway through KEGG orthologs, so not all of it need apply to this organism.
Only part of this genome's gene assignments is listed here.
Class: Genetic Information Processing > Information processing in viruses

Genes
CA2015_4745: Peptidyl-prolyl cis-trans isomerase PpiA [K03767; EC 5.2.1.8]
